AMP biosynthesis via salvage pathway in Microbotryum intermedium

Class: Purine metabolism. Proteins placed by automatic annotation (unreviewed entries).

Sub-pathway: AMP from adenine
Step 1 of 1: adenine phosphoribosyltransferase (EC 2.4.2.7). Genes: BQ2448_1620 (A0A238FGQ2)
  AMP + diphosphate = 5-phospho-alpha-D-ribose 1-diphosphate + adenine [RHEA:16609]

Sub-pathway: AMP from adenosine
Step 1 of 1: adenosine kinase (EC 2.7.1.20). Genes: BQ2448_3306 (A0A238FF95)
  adenosine + ATP = AMP + ADP + H(+) [RHEA:20824]
